Organism: Populus trichocarpa
Source: PlantGSEA

Genes (4):
Potri.011G127600, Potri.008G035200, Potri.010G227200, Potri.002G013100

Gene list: KEGG_LYSINE-SPECIFIC_HISTONE_DEMETHYLASE_1
lysine-specific histone demethylase 1
